A KEGG organism pathway
Organism: Gekko japonicus (Schlegel's Japanese gecko) (Eukaryotes > Animals > Reptiles > Squamata)
Genes are placed on KEGG's reference pathway by orthology. The organism may not use every step.

## Interactions and regulation (reference wiring, genes placed by orthology)
- Key: -> activation, -| inhibition, => induced expression, =| repressed expression, --- binding, -+- dissociation, ..> indirect effect, -/- lost interaction, ... state change.
- PEX1 is linked to PEX6 (relation type not given)
- PEX6 is linked to PEX26 (relation type not given)
- 107117646 [PEX7] is linked to PEX5/PEX5L (relation type not given)
- PEX5/PEX5L is linked to PEX14 (relation type not given)
- PEX13 is linked to PEX14 (relation type not given)

## Genes
- IDH1 (107105898): isocitrate dehydrogenase (NADP(+)) 1, cytosolic [K00031; EC 1.1.1.42]
- IDH2 (107125389): isocitrate dehydrogenase (NADP(+)) 2, mitochondrial [K00031; EC 1.1.1.42]
- XDH (107112582): xanthine dehydrogenase [K00106; EC 1.17.1.4, 1.17.3.2]
- ACOX1 (107113191): acyl-CoA oxidase 1 [K00232; EC 1.3.3.6]
- ACOX3 (107119031): acyl-CoA oxidase 3, pristanoyl [K00232; EC 1.3.3.6]
- DDO (107109811): D-aspartate oxidase [K00272; EC 1.4.3.1]
- DAO (107112177): D-amino acid oxidase [K00273; EC 1.4.3.3]
- PIPOX (107119422): pipecolic acid and sarcosine oxidase [K00306; EC 1.5.3.1, 1.5.3.7]
- PAOX (107106972): polyamine oxidase [K00308; EC 1.5.3.13]
- PHYH (107118480): phytanoyl-CoA 2-hydroxylase [K00477; EC 1.14.11.18]
- CRAT (107110604): carnitine O-acetyltransferase [K00624; EC 2.3.1.7]
- 107118457: carnitine O-acetyltransferase-like [K00624; EC 2.3.1.7]
- GNPAT (107113461): glyceronephosphate O-acyltransferase [K00649; EC 2.3.1.42]
- 107106123: acyl-coenzyme A amino acid N-acyltransferase 2-like [K00659; EC 2.3.1.65, 3.1.2.27, 3.1.2.2]
- BAAT (107106126): bile acid-CoA:amino acid N-acyltransferase [K00659; EC 2.3.1.65, 3.1.2.27, 3.1.2.2]
- AGPS (107119833): alkylglycerone phosphate synthase [K00803; EC 2.5.1.26]
- AGXT (107123591): alanine-glyoxylate aminotransferase [K00830; EC 2.6.1.44, 2.6.1.45, 2.6.1.51]
- MVK (107112170): mevalonate kinase [K00869; EC 2.7.1.36]
- MLYCD (107116410): malonyl-CoA decarboxylase [K01578; EC 4.1.1.9]
- HMGCL (107106955): 3-hydroxymethyl-3-methylglutaryl-CoA lyase [K01640; EC 4.1.3.4]
- HMGCLL1 (107121122): 3-hydroxymethyl-3-methylglutaryl-CoA lyase like 1 [K01640; EC 4.1.3.4]
- AMACR (107109651): alpha-methylacyl-CoA racemase [K01796; EC 5.1.99.4]
- ACSL4 (107114012): acyl-CoA synthetase long-chain family member 4 [K01897; EC 6.2.1.3]
- ACSL3 (107115868): acyl-CoA synthetase long-chain family member 3 [K01897; EC 6.2.1.3]
- ACSL1 (107116717): acyl-CoA synthetase long-chain family member 1 [K01897; EC 6.2.1.3]
- ACSL5 (107122704): acyl-CoA synthetase long-chain family member 5 [K01897; EC 6.2.1.3]
- ACSL6 (107126039): acyl-CoA synthetase long-chain family member 6 [K01897; EC 6.2.1.3]
- NUDT12 (107121206): nudix hydrolase 12 [K03426; EC 3.6.1.22]
- CAT (107110142): catalase [K03781; EC 1.11.1.6]
- SOD2 (107111950): superoxide dismutase 2 [K04564; EC 1.15.1.1]
- SOD1 (107114171): superoxide dismutase 1 [K04565; EC 1.15.1.1]
- 107108434: ATP-binding cassette sub-family D member 1-like [K05675; EC 7.6.2.4]
- 107112555: ATP-binding cassette sub-family D member 2-like [K05676; EC 7.6.2.4]
- ABCD3 (107112226): ATP binding cassette subfamily D member 3 [K05677; EC 7.6.2.4]
- ABCD4 (107123181): ATP binding cassette subfamily D member 4 [K05678; EC 7.6.2.8]
- CROT (107124960): carnitine O-octanoyltransferase [K05940; EC 2.3.1.137]
- PEX2 (107118195): peroxisomal biogenesis factor 2 [K06664; EC 2.3.2.27, 2.3.2.36]
- ACAA1 (107107954): acetyl-CoA acyltransferase 1 [K07513; EC 2.3.1.16]
- EHHADH (107123582): enoyl-CoA hydratase and 3-hydroxyacyl CoA dehydrogenase [K07514; EC 4.2.1.17, 1.1.1.35, 5.3.3.8]
- 107120305: peroxisomal trans-2-enoyl-CoA reductase-like [K07753; EC 1.3.1.38]
- EPHX2 (107118053): epoxide hydrolase 2 [K08726; EC 3.3.2.10, 3.1.3.76]
- SLC27A5 (107122669): solute carrier family 27 member 5 [K08746; EC 6.2.1.-, 6.2.1.3]
- SLC27A2 (107122718): solute carrier family 27 member 2 [K08746; EC 6.2.1.-, 6.2.1.3]
- SCP2 (107120559): sterol carrier protein 2 [K08764; EC 2.3.1.176]
- ACOX2 (107119599): acyl-CoA oxidase 2 [K10214; EC 1.17.99.3]
- 107112399: dehydrogenase/reductase SDR family member 4 [K11147; EC 1.1.-.-]
- PRDX5 (107115188): peroxiredoxin 5 [K11187; EC 1.11.1.24]
- HAO1 (107108911): hydroxyacid oxidase 1 [K11517; EC 1.1.3.15]
- HAO2 (107116035): hydroxyacid oxidase 2 [K11517; EC 1.1.3.15]
- ACOT8 (107111365): acyl-CoA thioesterase 8 [K11992; EC 3.1.2.27]
- HACL1 (107126170): 2-hydroxyacyl-CoA lyase 1 [K12261; EC 4.1.2.63]
- HSD17B4 (107116225): hydroxysteroid 17-beta dehydrogenase 4 [K12405; EC 1.1.1.-, 4.2.1.107, 4.2.1.119]
- ECH1 (107106831): enoyl-CoA hydratase 1 [K12663; EC 5.3.3.21]
- DECR2 (107126196): 2,4-dienoyl-CoA reductase 2 [K13237; EC 1.3.1.124]
- 107118855: enoyl-CoA delta isomerase 2, mitochondrial-like [K13239; EC 5.3.3.8]
- ECI2 (107123833): enoyl-CoA delta isomerase 2 [K13239; EC 5.3.3.8]
- NOS2 (107119447): nitric oxide synthase 2 [K13241; EC 1.14.13.39]
- PMVK (107117084): phosphomevalonate kinase [K13273; EC 2.7.4.2]
- PRDX1 (107107907): peroxiredoxin 1 [K13279; EC 1.11.1.24]
- GSTK1 (107115534): glutathione S-transferase kappa 1 [K13299; EC 2.5.1.18]
- PEX16 (107108819): peroxin-16 [K13335]
- PEX3 (107119508): peroxin-3 [K13336]
- PEX19 (107126055): peroxin-19 [K13337]
- PEX1 (107108224): peroxin-1 [K13338; EC 3.6.4.-]
- PEX6 (107123072): peroxin-6 [K13339; EC 3.6.4.-]
- PEX26 (107108027): peroxin-26 [K13340]
- 107117646: peroxin-7 [K13341]
- PEX5 (107114858): peroxin-5 [K13342]
- PEX5L (107120614): peroxin-5 [K13342]
- PEX14 (107124359): peroxin-14 [K13343]
- PEX13 (107122399): peroxin-13 [K13344]
- PEX12 (107107718): peroxin-12 [K13345]
- PEX10 (107110193): peroxisomal biogenesis factor 10 [K13346; EC 2.3.2.27]
- PXMP2 (107122104): peroxisomal membrane protein 2 [K13347]
- MPV17 (107113783): protein Mpv17 [K13348]
- MPV17L2 (107123441): protein Mpv17 [K13348]
- PXMP4 (107109707): peroxisomal membrane protein 4 [K13350]
- PEX11A (107117182): peroxisomal biogenesis factor 11 alpha [K13351]
- PEX11B (107107970): peroxisomal biogenesis factor 11 beta [K13352]
- PEX11G (107121698): peroxisomal biogenesis factor 11 gamma [K13353]
- SLC25A17 (107117136): solute carrier family 25 member 17 [K13354]
- NUDT19 (107113483): nudix hydrolase 19 [K13355; EC 3.6.1.77]
- FAR1 (107111800): fatty acyl-CoA reductase 1 [K13356; EC 1.2.1.84]
- 107114318: fatty acyl-CoA reductase 1-like [K13356; EC 1.2.1.84]
- NUDT7 (107109352): nudix hydrolase 7 [K17879; EC 3.6.1.77]

This pathway is Peroxisome - Gekko japonicus (Schlegel's Japanese gecko).
KEGG pathway gja04146
Class: Cellular Processes > Transport and catabolism

Peroxisomes are essential organelles that play a key role in redox signalling and lipid homeostasis. They contribute to many crucial metabolic processes such as fatty acid oxidation, biosynthesis of ether lipids and free radical detoxification. The biogenesis of peroxisomes starts with the early peroxins PEX3, PEX16 and PEX19 and proceeds via several steps. The import of membrane proteins into peroxisomes needs PEX19 for recognition, targeting and insertion via docking at PEX3. Matrix proteins in the cytosol are recognized by peroxisomal targeting signals (PTS) and transported to the docking complex at the peroxisomal membrane. Peroxisomes' deficiencies lead to severe and often fatal inherited peroxisomal disorders (PD). PDs are usually classified in two groups. The first group is disorders of peroxisome biogenesis which include Zellweger syndrome, and the second group is single peroxisomal enzyme deficiencies.
